Organism: Erythrobacter aureus. Proteins placed by automatic annotation (unreviewed entries).

Member: glucosamine-1-phosphate N-acetyltransferase (EC 2.3.1.157); UDP-N-acetylglucosamine diphosphorylase (EC 2.7.7.23). Genes: glmU (DVR09_12630, A0A345YGK1)
  alpha-D-glucosamine 1-phosphate + acetyl-CoA = N-acetyl-alpha-D-glucosamine 1-phosphate + CoA + H(+) [RHEA:13725]
  N-acetyl-alpha-D-glucosamine 1-phosphate + UTP + H(+) = UDP-N-acetyl-alpha-D-glucosamine + diphosphate [RHEA:13509]

Pathway: LPS lipid A biosynthesis (bacterial outer membrane biogenesis) in Erythrobacter aureus.
